# Terpenoid backbone biosynthesis - Advenella mimigardefordensis
KEGG pathway amim00900
Organism: Advenella mimigardefordensis (Prokaryotes > Bacteria > Betaproteobacteria > Advenella)
Derived from the reference map by orthology, which does not show that the pathway is active here.
Class: Metabolism > Metabolism of terpenoids and polyketides

Terpenoids, also known as isoprenoids, are a large class of natural products consisting of isoprene (C5) units. There are two biosynthetic pathways, the mevalonate pathway and the non-mevalonate pathway or the MEP/DOXP pathway, for the terpenoid building blocks: isopentenyl diphosphate (IPP) and dimethylallyl diphosphate (DMAPP). The action of prenyltransferases then generates higher-order building blocks: geranyl diphosphate (GPP), farsenyl diphosphate (FPP), and geranylgeranyl diphosphate (GGPP), which are the precursors of monoterpenoids (C10), sesquiterpenoids (C15), and diterpenoids (C20), respectively. Condensation of these building blocks gives rise to the precursors of sterols (C30) and carotenoids (C40). The MEP/DOXP pathway is absent in higher animals and fungi, but in green plants the MEP/DOXP and mevalonate pathways co-exist in separate cellular compartments. The MEP/DOXP pathway, operating in the plastids, is responsible for the formation of essential oil monoterpenes and linalyl acetate, some sesquiterpenes, diterpenes, and carotenoids and phytol. The mevalonate pathway, operating in the cytosol, gives rise to triterpenes, sterols, and most sesquiterpenes.

## C5 isoprenoid biosynthesis, non-mevalonate pathway (module M00096, partly present)
1. D-Glyceraldehyde 3-phosphate + Pyruvate <=> 1-Deoxy-D-xylulose 5-phosphate. Pyruvate + D-Glyceraldehyde 3-phosphate <=> 1-Deoxy-D-xylulose 5-phosphate + CO2 (R05636, EC 2.2.1.7). Catalysed by 1-deoxy-D-xylulose-5-phosphate synthase: dxs (MIM_c14810).
2. 1-Deoxy-D-xylulose 5-phosphate => 2-C-Methyl-D-erythritol 4-phosphate. 2-C-Methyl-D-erythritol 4-phosphate + NADP+ <=> 1-Deoxy-D-xylulose 5-phosphate + NADPH + H+ (R05688, EC 1.1.1.267). Catalysed by 1-deoxy-D-xylulose-5-phosphate reductoisomerase: dxr (MIM_c19390).
3. 2-C-Methyl-D-erythritol 4-phosphate => 4-(Cytidine 5'-diphospho)-2-C-methyl-D-erythritol. 2-C-Methyl-D-erythritol 4-phosphate + CTP <=> 4-(Cytidine 5'-diphospho)-2-C-methyl-D-erythritol + Diphosphate (R05633, EC 2.7.7.60). Catalysed by 2-C-methyl-D-erythritol 4-phosphate cytidylyltransferase: ispD (MIM_c24390).
4. 4-(Cytidine 5'-diphospho)-2-C-methyl-D-erythritol => 2-Phospho-4-(cytidine 5'-diphospho)-2-C-methyl-D-erythritol. 4-(Cytidine 5'-diphospho)-2-C-methyl-D-erythritol + ATP <=> 2-Phospho-4-(cytidine 5'-diphospho)-2-C-methyl-D-erythritol + ADP (R05634, EC 2.7.1.148). Catalysed by 4-diphosphocytidyl-2-C-methyl-D-erythritol kinase: ispE (MIM_c32450).
5. 2-Phospho-4-(cytidine 5'-diphospho)-2-C-methyl-D-erythritol => 2-C-Methyl-D-erythritol 2,4-cyclodiphosphate. 2-Phospho-4-(cytidine 5'-diphospho)-2-C-methyl-D-erythritol <=> 2-C-Methyl-D-erythritol 2,4-cyclodiphosphate + CMP (R05637, EC 4.6.1.12). Catalysed by 2-C-methyl-D-erythritol 2,4-cyclodiphosphate synthase: ispF (MIM_c24380).
6. 2-C-Methyl-D-erythritol 2,4-cyclodiphosphate => 1-Hydroxy-2-methyl-2-butenyl 4-diphosphate. 2-C-Methyl-D-erythritol 2,4-cyclodiphosphate + 2 Reduced ferredoxin <=> 1-Hydroxy-2-methyl-2-butenyl 4-diphosphate + H2O + 2 Oxidized ferredoxin (R08689, EC 1.17.7.1). Catalysed by (E)-4-hydroxy-3-methylbut-2-enyl-diphosphate synthase: ispG (MIM_c17880). Alternatively: 1-Hydroxy-2-methyl-2-butenyl 4-diphosphate + H2O + Oxidized flavodoxin <=> 2-C-Methyl-D-erythritol 2,4-cyclodiphosphate + Reduced flavodoxin (R10859, EC 1.17.7.3). Catalysed by (E)-4-hydroxy-3-methylbut-2-enyl-diphosphate synthase: ispG.
7. 1-Hydroxy-2-methyl-2-butenyl 4-diphosphate => Isopentenyl diphosphate. 1-Hydroxy-2-methyl-2-butenyl 4-diphosphate + 2 Reduced ferredoxin + 2 H+ <=> Isopentenyl diphosphate + 2 Oxidized ferredoxin + H2O (R05884, EC 1.17.7.4). Catalysed by 4-hydroxy-3-methylbut-2-en-1-yl diphosphate reductase: ispH (MIM_c23380).
8. Isopentenyl diphosphate <=> Dimethylallyl diphosphate. Reaction R01123. No gene is listed for this step.

## C10-C20 isoprenoid biosynthesis, bacteria (module M00364, partly present)
1. Dimethylallyl diphosphate + Isopentenyl diphosphate => Geranyl diphosphate. Dimethylallyl diphosphate + Isopentenyl diphosphate <=> Diphosphate + Geranyl diphosphate (R01658, EC 2.5.1.1). Catalysed by farnesyl diphosphate synthase: MIM_c14800.
2. Geranyl diphosphate + Isopentenyl diphosphate => trans,trans-Farnesyl diphosphate. Geranyl diphosphate + Isopentenyl diphosphate <=> Diphosphate + trans,trans-Farnesyl diphosphate (R02003, EC 2.5.1.10). Catalysed by farnesyl diphosphate synthase: MIM_c14800.
3. trans,trans-Farnesyl diphosphate + Isopentenyl diphosphate => Geranylgeranyl diphosphate. Reaction R02061. No gene is listed for this step.

## Further reactions
- Acetyl-CoA <=> Acetoacetyl-CoA. 2 Acetyl-CoA <=> CoA + Acetoacetyl-CoA (R00238, EC 2.3.1.16, 2.3.1.9). Catalysed by acetyl-CoA C-acetyltransferase: MIM_c03290, fadA (MIM_c12060), MIM_c01030, MIM_c25000, fadI (MIM_c23660), MIM_c22400, phaA (MIM_c21300).
- (S)-3-Hydroxy-3-methylglutaryl-CoA <=> (R)-Mevalonate. (R)-Mevalonate + CoA + 2 NAD+ <=> (S)-3-Hydroxy-3-methylglutaryl-CoA + 2 NADH + 2 H+ (R02081, EC 1.1.1.88). Catalysed by hydroxymethylglutaryl-CoA reductase: hmgA1 (MIM_c08330).
- trans-Anhydromevalonate 5-phosphate => Isopentenyl phosphate. trans-Anhydromevalonate 5-phosphate <=> Isopentenyl phosphate + CO2 (R12895, EC 4.1.1.126). Catalysed by flavin prenyltransferase: MIM_c05250.
- 1-Hydroxy-2-methyl-2-butenyl 4-diphosphate => Dimethylallyl diphosphate. Dimethylallyl diphosphate + 2 Oxidized ferredoxin + H2O <=> 1-Hydroxy-2-methyl-2-butenyl 4-diphosphate + 2 Reduced ferredoxin + 2 H+ (R08210, EC 1.17.7.4). Catalysed by 4-hydroxy-3-methylbut-2-en-1-yl diphosphate reductase: ispH.
- trans,trans-Farnesyl diphosphate => di-trans,poly-cis-Undecaprenyl diphosphate. trans,trans-Farnesyl diphosphate + 8 Isopentenyl diphosphate <=> di-trans,poly-cis-Undecaprenyl diphosphate + 8 Diphosphate (R06447, EC 2.5.1.31). Catalysed by undecaprenyl diphosphate synthase: uppS (MIM_c19370).
- trans,trans-Farnesyl diphosphate => all-trans-Octaprenyl diphosphate. trans,trans-Farnesyl diphosphate + 5 Isopentenyl diphosphate <=> all-trans-Octaprenyl diphosphate + 5 Diphosphate (R09248, EC 2.5.1.90). Catalysed by octaprenyl-diphosphate synthase: ispB (MIM_c09300).
- S-Farnesyl protein => Protein C-terminal S-farnesyl-L-cysteine. S-Farnesyl protein + H2O <=> Protein C-terminal S-farnesyl-L-cysteine + Peptide (R09845, EC 3.4.24.84). Catalysed by STE24 endopeptidase: MIM_c16410.

## Compounds on the reference map, across all species
Pyruvate; Acetyl-CoA; D-Glyceraldehyde 3-phosphate; Isopentenyl diphosphate; Dimethylallyl diphosphate; Acetoacetyl-CoA; Geranyl diphosphate; Geranylgeranyl diphosphate; (S)-3-Hydroxy-3-methylglutaryl-CoA; (R)-Mevalonate; trans,trans-Farnesyl diphosphate; (R)-5-Phosphomevalonate; (2E,6E)-Farnesol; (R)-5-Diphosphomevalonate; all-trans-Hexaprenyl diphosphate; cis-1,4-Polyisoprene; 2-trans,6-trans-Farnesal; all-trans-Nonaprenyl diphosphate; all-trans-Octaprenyl diphosphate; all-trans-Heptaprenyl diphosphate; Protein C-terminal S-farnesyl-L-cysteine; di-trans,poly-cis-Undecaprenyl diphosphate; Protein C-terminal S-farnesyl-L-cysteine methyl ester; Phytyl diphosphate; ditrans,polycis-Polyprenyl diphosphate; Polyprenol; 2-C-Methyl-D-erythritol 4-phosphate; 4-(Cytidine 5'-diphospho)-2-C-methyl-D-erythritol; 2-Phospho-4-(cytidine 5'-diphospho)-2-C-methyl-D-erythritol; 1-Deoxy-D-xylulose 5-phosphate; 2-C-Methyl-D-erythritol 2,4-cyclodiphosphate; 1-Hydroxy-2-methyl-2-butenyl 4-diphosphate; Isoprene; 2-cis,6-trans-Farnesyl diphosphate; all-trans-Decaprenyl diphosphate; trans,octacis-Decaprenyl diphosphate; Farnesylcysteine; 2-cis,6-cis-Farnesyl diphosphate; tritrans,heptacis-Undecaprenyl diphosphate; trans,polycis-Polyprenyl diphosphate; S-Farnesyl protein; trans,trans-Farnesyl phosphate; Isopentenyl phosphate; (R)-Mevalonate 3-phosphate; (R)-Mevalonate 3,5-bisphosphate; trans-Anhydromevalonate 5-phosphate

## Related pathways
- Glycolysis / Gluconeogenesis; Ubiquinone and other terpenoid-quinone biosynthesis; Cysteine and methionine metabolism; Carotenoid biosynthesis
